Gut microbiome atlas model msp_1137: Glycine, serine and threonine metabolism
Organism: unclassified Blautia (metagenomic species pangenome msp_1137)
16 reactions.
The model file names no subsystems; reactions are grouped by the subsystem or pathway that their identifiers have in BiGG, VMH, KEGG or MetaCyc, so a group may be only a fragment of its pathway.

- D-Serine → NH3 + Pyruvate in the cytosol. D-serine ammonia-lyase (EC 4.3.1.18), no gene assigned.
- ATP + L-Aspartate + H+ ⇌ ADP + 4-Phospho-L-aspartate in the cytosol. ATP:L-aspartate 4-phosphotransferase (EC 2.7.2.4), no gene assigned.
- NADP + Phosphate + L-Aspartate4-semialdehyde ⇌ NADPH + 4-Phospho-L-aspartate in the cytosol. L-Aspartate-4-semialdehyde:NADP+ oxidoreductase (phosphorylating) (EC 1.2.1.11), no gene assigned.
- H2O + O2 + Sarcosine → H2O2 + Glycine + Formaldehyde in the cytosol. Sarcosine:oxygen oxidoreductase (demethylating) (EC 1.5.3.1), no gene assigned.
- 2-Oxoglutarate + Glycine ⇌ L-Glutamate + Glyoxalate in the cytosol. Glycine:2-oxoglutarate aminotransferase (EC 2.6.1.4), no gene assigned.
- L-Glutamate + L-Aspartate4-semialdehyde ⇌ 2-Oxoglutarate + L-2,4-Diaminobutyrate in the cytosol. L-2,4-diaminobutyrate:2-oxoglutarate 4-aminotransferase (EC 2.6.1.76), no gene assigned.
- H+ + L-2,4-Diaminobutyrate → CO2 + 1,3-Propanediamine in the cytosol. L-2,4-diaminobutanoate carboxy-lyase (EC 4.1.1.86), no gene assigned.
- Glycine + Acetaldehyde → L-Threonine in the cytosol. L-Threonine acetaldehyde-lyase (EC 4.1.2.5), no gene assigned.
- L-Threonine → NH3 + 2-Oxobutyrate in the cytosol. L-threonine ammonia-lyase (EC 4.3.1.19), no gene assigned.
- H2O + Glycine + 5-10-Methylenetetrahydrofolate ⇌ L-Serine + Tetrahydrofolate in the cytosol. 5,10-Methylenetetrahydrofolate:glycine hydroxymethyltransferase (EC 2.1.2.1), no gene assigned.
- L-Serine → NH3 + Pyruvate in the cytosol. L-serine ammonia-lyase (EC 4.2.1.13, 4.3.1.15, 4.3.1.17, 4.3.1.19), no gene assigned.
- L-Serine + Indoleglycerol phosphate → H2O + L-Tryptophan + Glyceraldehyde3-phosphate in the cytosol. L-Serine hydro-lyase (adding indoleglycerol-phosphate) (EC 4.2.1.20), no gene assigned.
- Tetrahydrofolate + S-Aminomethyldihydrolipoylprotein ⇌ NH3 + 5-10-Methylenetetrahydrofolate + Dihydrolipolprotein in the cytosol. S-aminomethyldihydrolipoylprotein:(6S)-tetrahydrofolate (EC 2.1.2.10), no gene assigned.
- H2O + O-Phospho-L-homoserine → Phosphate + H+ + L-Threonine in the cytosol. O-Phospho-L-homoserine phospho-lyase (adding water) (EC 4.2.3.1, 4.2.99.2), no gene assigned.
- NADH + H+ + 3-Phosphonooxypyruvate → NAD + 3-Phosphoglycerate in the cytosol. 3-Phospho-D-glycerate:NAD+ 2-oxidoreductase (EC 1.1.1.95), no gene assigned.
- L-Allothreonine → Glycine + Acetaldehyde in the cytosol. L-Allothreonine acetaldehyde-lyase (EC 4.1.2.5), no gene assigned.